Organism: Mus musculus (translated from human by orthology)
Evidence: text mining, prediction, high-throughput screens or automatic expansion of pathway diagrams; not curated as such by hand

Text-mined or predicted regulation:
1. Rbpj (Recombining binding protein suppressor of hairless) induces transcription of [this gene product] [ExTRI; PMID 17938243]
2. Transcription factors without a cited paper, each regulates transcription of [this gene product]: Ctcf [ENCODE-proximal, HOCOMOCO, JASPAR, PAZAR, DoRothEA confidence C]; Esr1, Mitf, Znf263 [PAZAR, DoRothEA confidence D]

Target: Rbpjl
Identifier: O08674
Protein name: Recombining binding protein suppressor of hairless-like protein